Carbamoyl phosphate degradation in Lentilactobacillus hilgardii DSM 20176 = ATCC 8290

Class: Metabolic intermediate metabolism. Proteins placed by automatic annotation (unreviewed entries).

Sub-pathway: CO(2) and NH(3) from carbamoyl phosphate
Step 1 of 1: carbamate kinase (EC 2.7.2.2). Genes: arcC (HMPREF0519_1318, C0XJA7), arcC (HMPREF0519_1328, C0XJB7), arcC (HMPREF0519_1537, C0XJX6)
  hydrogencarbonate + NH4(+) + ATP = carbamoyl phosphate + ADP + H2O + H(+) [RHEA:10152]
